Teichoic acid biosynthesis in Ruminiclostridium sufflavum DSM 19573

Class: Cell wall biogenesis. Proteins placed by automatic annotation (unreviewed entries).

Member: N-acetylglucosaminyldiphosphoundecaprenol N-acetyl-beta-D-mannosaminyltransferase (EC 2.4.1.187). Genes: LY28_01528 (A0A318XQM8)
  UDP-N-acetyl-alpha-D-mannosamine + N-acetyl-alpha-D-glucosaminyl-di-trans,octa-cis-undecaprenyl diphosphate = N-acetyl-beta-D-mannosaminyl-(1->4)-N-acetyl-alpha-D-glucosaminyl di-trans,octa-cis-undecaprenyl diphosphate + UDP + H(+) [RHEA:16053]
